Benzoate degradation - Pseudomonas rhodesiae
KEGG pathway prx00362
Organism: Pseudomonas rhodesiae (Prokaryotes > Bacteria > other Gammaproteobacteria > Pseudomonas)
The steps and any description are KEGG's general ones. This genome's genes are matched to them by orthology.
Class: Metabolism > Xenobiotics biodegradation and metabolism

Reactions
- 2-Oxo-2,3-dihydrofuran-5-acetate => 3-Oxoadipate. 2-Oxo-2,3-dihydrofuran-5-acetate + H2O <=> 3-Oxoadipate (R02991, EC 3.1.1.24). Catalysed by 3-oxoadipate enol-lactonase: pcaD (HRH33_07640), HRH33_19740.
- Cyclohexane-1-carboxylate => trans-4-Hydroxycyclohexanecarboxylate. Cyclohexane-1-carboxylate + 2 Reduced ferredoxin + Oxygen + 2 H+ <=> trans-4-Hydroxycyclohexanecarboxylate + 2 Oxidized ferredoxin + H2O (R13327, EC 1.14.15.40). Catalysed by ferredoxin, 2Fe-2S: fdx (HRH33_22200).
- 3-Oxoadipyl-CoA => Succinyl-CoA + Acetyl-CoA. Succinyl-CoA + Acetyl-CoA <=> CoA + 3-Oxoadipyl-CoA (R00829, EC 2.3.1.16, 2.3.1.174). Catalysed by acetyl-CoA acyltransferase: fadA (HRH33_08425), HRH33_18680; 3-oxoadipyl-CoA thiolase: pcaF (HRH33_07615).
- 3,4-Dihydroxybenzoate => 3-Carboxy-cis,cis-muconate. 3,4-Dihydroxybenzoate + Oxygen <=> 3-Carboxy-cis,cis-muconate (R01631, EC 1.13.11.3). Catalysed by protocatechuate 3,4-dioxygenase, alpha subunit: pcaG (HRH33_07625); protocatechuate 3,4-dioxygenase, beta subunit: pcaH (HRH33_07620).
- 3-Carboxy-cis,cis-muconate => 2-Carboxy-2,5-dihydro-5-oxofuran-2-acetate. 2-Carboxy-2,5-dihydro-5-oxofuran-2-acetate <=> 3-Carboxy-cis,cis-muconate (R03307, EC 5.5.1.2). Catalysed by 3-carboxy-cis,cis-muconate cycloisomerase: HRH33_07635.
- 2-Carboxy-2,5-dihydro-5-oxofuran-2-acetate <=> 2-Oxo-2,3-dihydrofuran-5-acetate. 2-Carboxy-2,5-dihydro-5-oxofuran-2-acetate <=> 2-Oxo-2,3-dihydrofuran-5-acetate + CO2 (R03470, EC 4.1.1.44). Catalysed by 4-carboxymuconolactone decarboxylase: HRH33_05160, pcaC (HRH33_07645).
- Parapyruvate => Pyruvate. Parapyruvate <=> 2 Pyruvate (R00008, EC 4.1.3.17). Catalysed by 4-hydroxy-4-methyl-2-oxoglutarate aldolase: HRH33_17840.
- 4-Hydroxybenzoate <=> 3,4-Dihydroxybenzoate. 4-Hydroxybenzoate + Oxygen + NADPH + H+ <=> 3,4-Dihydroxybenzoate + NADP+ + H2O (R01298, EC 1.14.13.2). Catalysed by p-hydroxybenzoate 3-monooxygenase: pobA (HRH33_08205).
- 4-Hydroxybenzoyl-CoA => 4-Hydroxybenzoate. 4-Hydroxybenzoyl-CoA + H2O <=> 4-Hydroxybenzoate + CoA (R01301, EC 3.1.2.23). Catalysed by 4-hydroxybenzoyl-CoA thioesterase: ybgC (HRH33_21445).
- 3-Hydroxypimeloyl-CoA => 3-Oxopimeloyl-CoA. 3-Hydroxypimeloyl-CoA + NAD+ <=> 3-Oxopimeloyl-CoA + NADH + H+ (R05305, EC 1.1.1.35). Catalysed by 3-hydroxyacyl-CoA dehydrogenase / enoyl-CoA hydratase / 3-hydroxybutyryl-CoA epimerase: HRH33_20325; 3-hydroxyacyl-CoA dehydrogenase / enoyl-CoA hydratase / 3-hydroxybutyryl-CoA epimerase / enoyl-CoA isomerase: fadB (HRH33_08420).
- 3-Oxopimeloyl-CoA => Glutaryl-CoA. 3-Oxopimeloyl-CoA + CoA <=> Glutaryl-CoA + Acetyl-CoA (R05586, EC 2.3.1.16). Catalysed by acetyl-CoA acyltransferase: fadA, HRH33_18680.
- Glutaryl-CoA => Crotonoyl-CoA. Glutaryl-CoA + Electron-transferring flavoprotein <=> Crotonoyl-CoA + Reduced electron-transferring flavoprotein + CO2 (R02488, EC 1.3.8.6). Catalysed by glutaryl-CoA dehydrogenase: HRH33_01465.
- Crotonoyl-CoA => (S)-3-Hydroxybutanoyl-CoA. (S)-3-Hydroxybutanoyl-CoA <=> Crotonoyl-CoA + H2O (R03026, EC 4.2.1.17). Catalysed by enoyl-CoA hydratase: HRH33_14055; 3-hydroxyacyl-CoA dehydrogenase / enoyl-CoA hydratase / 3-hydroxybutyryl-CoA epimerase: HRH33_20325; 3-hydroxyacyl-CoA dehydrogenase / enoyl-CoA hydratase / 3-hydroxybutyryl-CoA epimerase / enoyl-CoA isomerase: fadB.
- Acetoacetyl-CoA => Acetyl-CoA. 2 Acetyl-CoA <=> CoA + Acetoacetyl-CoA (R00238, EC 2.3.1.16, 2.3.1.9). Catalysed by acetyl-CoA C-acetyltransferase: HRH33_04125, HRH33_10860, HRH33_14065, HRH33_15305, HRH33_20330; acetyl-CoA acyltransferase: fadA, HRH33_18680.
- 4-Carboxy-4-hydroxy-2-oxoadipate <=> Oxaloacetate + Pyruvate (R00350, EC 4.1.3.17). Catalysed by 4-hydroxy-4-methyl-2-oxoglutarate aldolase: HRH33_17840.

Compounds on the reference map, across all species
Pyruvate; Acetyl-CoA; Oxaloacetate; Acetaldehyde; Catechol; Succinyl-CoA; Phenol; 4-Hydroxybenzoate; Benzoate; 2,3-Dihydroxybenzoate; 3,4-Dihydroxybenzoate; Acetoacetyl-CoA; Benzoyl-CoA; Glutaryl-CoA; Hydroquinone; 3-Hydroxybenzoate; 2-Hydroxy-2,4-pentadienoate; 2,5-Dihydroxybenzoate; 2-Hydroxymuconate semialdehyde; 3-Oxoadipate; Crotonoyl-CoA; Pimeloyl-CoA; (S)-3-Hydroxybutanoyl-CoA; 3-Carboxy-cis,cis-muconate; 2-Carboxy-2,5-dihydro-5-oxofuran-2-acetate; Benzene; Resorcinol; 2-Maleylacetate; 3-Oxoadipyl-CoA; Glutaconyl-1-CoA; cis,cis-Muconate; 2-Hydroxymuconate; 4-Methoxybenzoate; Benzene-1,2,4-triol; 4-Hydroxybenzoyl-CoA; gamma-Oxalocrotonate; 2-Oxo-2,3-dihydrofuran-5-acetate; 4-Hydroxy-2-oxopentanoate; 2-Pyrone-4,6-dicarboxylate; 3-Hydroxy-cis,cis-muconate; cis-1,2-Dihydrobenzene-1,2-diol; 4-Carboxy-4-hydroxy-2-oxoadipate; (1E,3E)-4-Hydroxybuta-1,3-diene-1,2,4-tricarboxylate; (1E)-4-Oxobut-1-ene-1,2,4-tricarboxylate; 3-Carboxy-2-hydroxymuconate semialdehyde; 4-Carboxy-2-hydroxymuconate semialdehyde; 3-Carboxy-2,5-dihydro-5-oxofuran-2-acetate; 2-Hydroxy-2-hydropyrone-4,6-dicarboxylate; Parapyruvate; 4-Methylene-2-oxoglutarate; (1R,6S)-1,6-Dihydroxycyclohexa-2,4-diene-1-carboxylate; Cyclohexa-1,5-diene-1-carbonyl-CoA; 2-Aminobenzenesulfonate; 3-Sulfocatechol; 3-Hydroxypimeloyl-CoA; 3-Oxopimeloyl-CoA; 6-Carboxyhex-2-enoyl-CoA; 6-Hydroxycyclohex-1-ene-1-carbonyl-CoA; Cyclohexa-2,5-diene-1-carbonyl-CoA; Cyclohexa-1,4-diene-1-carbonyl-CoA; Cyclohex-1-ene-1-carbonyl-CoA; 2-Hydroxycyclohexane-1-carbonyl-CoA; 2-Oxocyclohexane-1-carbonyl-CoA; 6-Oxocyclohex-1-ene-1-carbonyl-CoA; Cyclohexane-1-carboxylate; Cyclohexane-1-carbonyl-CoA; 5-Carboxy-2-pentenoyl-CoA; (S)-5-Oxo-2,5-dihydrofuran-2-acetate; 3,4-Didehydroadipyl-CoA; 3,4-Didehydroadipyl-CoA semialdehyde; 2,3-Epoxy-2,3-dihydrobenzoyl-CoA; 2,6-Dihydroxybenzoate

Related pathways
- Glycolysis / Gluconeogenesis; Citrate cycle (TCA cycle); Tyrosine metabolism; Phenylalanine metabolism; Chlorocyclohexane and chlorobenzene degradation; Aminobenzoate degradation; Folate biosynthesis
